A KEGG organism pathway
Organism: Enterococcus mundtii (Prokaryotes > Bacteria > Bacilli > Enterococcus)
Projected from a reference pathway through KEGG orthologs, so not all of it need apply to this organism.

## Reaction sequence 1 (genes listed for only part of it)
1) trans,trans-Farnesyl diphosphate => Presqualene diphosphate. 2 trans,trans-Farnesyl diphosphate <=> Diphosphate + Presqualene diphosphate (R00702, EC 2.5.1.96). Catalysed by 4,4'-diapophytoene synthase: EMQU_2797.
2) Presqualene diphosphate => 4,4'-Diapophytoene. Presqualene diphosphate <=> 4,4'-Diapophytoene + Diphosphate (R09793, EC 2.5.1.96). Catalysed by 4,4'-diapophytoene synthase: EMQU_2797.
3) 4,4'-Diapophytoene => 4,4'-Diaponeurosporene. Reaction R07653. No gene is listed for this step.
4) 4,4'-Diaponeurosporene => 4,4'-Diaponeurosporen-4-al. 4,4'-Diaponeurosporene + 2 Reduced acceptor + 2 Oxygen <=> 4,4'-Diaponeurosporen-4-al + 2 Acceptor + 3 H2O (R09727, EC 1.14.99.44). Catalysed by diapolycopene oxygenase: EMQU_0489.
5) 4,4'-Diaponeurosporen-4-al => 4,4'-Diaponeurosporenic acid. 4,4'-Diaponeurosporen-4-al + Reduced acceptor + Oxygen <=> 4,4'-Diaponeurosporenic acid + Acceptor + H2O (R09728, EC 1.2.99.-). Catalysed by diapolycopene oxygenase: EMQU_0489.
6) 4,4'-Diaponeurosporenic acid <=> Glucosyl-4,4'-diaponeurosporenoate (R07655, EC 2.4.1.-). Catalysed by 4,4'-diaponeurosporenoate glycosyltransferase: EMQU_0490.
7) Glucosyl-4,4'-diaponeurosporenoate <=> Staphyloxanthin (R07656, EC 2.3.1.-). Catalysed by glycosyl-4,4'-diaponeurosporenoate acyltransferase: EMQU_0491.

## Further reactions
- 15-cis-Phytoene => all-trans-Phytofluene. 15-cis-Phytoene + Acceptor <=> all-trans-Phytofluene + Reduced acceptor (R09692, EC 1.3.99.28, 1.3.99.29, 1.3.99.31). Catalysed by phytoene desaturase: EMQU_2798.
- all-trans-Phytofluene => all-trans-zeta-Carotene. all-trans-Phytofluene + Acceptor <=> all-trans-zeta-Carotene + Reduced acceptor (R04787, EC 1.3.99.28, 1.3.99.29, 1.3.99.31). Catalysed by phytoene desaturase: EMQU_2798.
- all-trans-zeta-Carotene => all-trans-Neurosporene. all-trans-zeta-Carotene + Reduced acceptor + Oxygen <=> all-trans-Neurosporene + 2 H2O + Acceptor (R04798, EC 1.3.99.26, 1.3.99.28, 1.3.99.31). Catalysed by phytoene desaturase: EMQU_2798.
- all-trans-Neurosporene => Lycopene. all-trans-Neurosporene + Reduced acceptor + Oxygen <=> Lycopene + Acceptor + 2 H2O (R04800, EC 1.3.99.26, 1.3.99.31). Catalysed by phytoene desaturase: EMQU_2798.
- 4,4'-Diaponeurosporene => 4,4'-Diaponeurosporenic acid. 4,4'-Diaponeurosporene + 3 Reduced acceptor + 3 Oxygen <=> 4,4'-Diaponeurosporenic acid + 3 Acceptor + 4 H2O (R07654). Catalysed by diapolycopene oxygenase: EMQU_0489.
- 4,4'-Diapolycopene => 4,4'-Diapolycopenedial. 4,4'-Diapolycopene + 4 Reduced acceptor + 4 Oxygen <=> 4,4'-Diapolycopenedial + 4 Acceptor + 6 H2O (R09671, EC 1.14.99.44). Catalysed by diapolycopene oxygenase: EMQU_0489.

The pathway described above: Carotenoid biosynthesis - Enterococcus mundtii
KEGG pathway emu00906
Class: Metabolism > Metabolism of terpenoids and polyketides
